Amino acid biosynthesis

Organism: Camelina sativa
Source: Plant Reactome R-CST-5655122; GO: amino acid biosynthetic process (GO:0008652)

Inferred computationally, by protein orthology, from the curated rice pathway; names of forms and residue numbers follow that pathway's proteins.

Parent pathway: Amino acid metabolism
Sub-pathways:
- Alanine biosynthesis III
- Beta-alanine biosynthesis I
- Beta-alanine biosynthesis II
- Beta-alanine biosynthesis III
- Arginine biosynthesis
- Arginine biosynthesis II (acetyl cycle)
- Arginine degradation
- Asparagine biosynthesis
- Asparagine biosynthesis III
- Aspartate biosynthesis I
- Canavanine biosynthesis
- Citrulline biosynthesis
- Cysteine biosynthesis I
- Glutamate biosynthesis I
- Glutamate biosynthesis IV
- Glutamate biosynthesis V
- Glutamine biosynthesis I
- Glycine biosynthesis I
- Histidine biosynthesis I
- Homocysteine biosynthesis
- Homoserine biosynthesis
- Isoleucine biosynthesis from threonine
- Leucine biosynthesis
- Lysine biosynthesis I
- Lysine biosynthesis II
- Lysine biosynthesis VI
- Methionine biosynthesis II
- Ornithine biosynthesis
- Phenylalanine biosynthesis I
- Tryptophan biosynthesis
- Proline biosynthesis I
- Proline biosynthesis V (from arginine)
- Threonine biosynthesis from homoserine
- Valine biosynthesis
- Chorismate biosynthesis
- Glycine betaine biosynthesis III

Genes (sub-pathways included) (515): CM2, Csa01g003500, Csa01g004900, Csa01g010590, Csa01g016980, Csa01g025680, Csa01g026000, Csa01g032610, Csa01g035320, Csa01g036180, Csa01g041490, Csa01g044610, Csa02g023250, Csa02g045100, Csa02g070660, Csa02g072580, Csa02g074780, Csa03g020020, Csa03g026290, Csa03g036020, Csa03g036250, Csa03g062580, Csa04g013560, Csa04g022580, Csa04g031210, Csa04g051080, Csa04g060700, Csa04g063360, Csa05g013170, Csa05g016350, Csa05g018770, Csa05g034310, Csa05g086080, Csa05g091340, Csa05g092750, Csa06g008880, Csa06g030270, Csa06g051820, Csa06g051830, Csa07g001360, Csa07g004480, Csa07g005370, Csa07g011980, Csa07g013610, Csa07g015540, Csa07g030240, Csa07g030250, Csa07g036040, Csa07g037430, Csa07g038860, Csa07g051030, Csa07g052070, Csa07g052990, Csa07g058610, Csa07g058620, Csa08g001990, Csa08g002000, Csa08g005160, Csa08g006070, Csa08g008760, Csa08g010270, Csa08g015910, Csa08g034820, Csa08g051830, Csa08g058750, Csa08g060380, Csa08g061310, Csa08g063000, Csa09g052340, Csa09g064400, Csa09g067680, Csa09g067990, Csa09g071830, Csa09g075260, Csa09g085170, Csa09g093760, Csa10g001870, Csa10g002300, Csa10g002790, Csa10g003450, Csa10g008520, Csa10g009200, Csa10g018150, Csa10g019550, Csa10g019560, Csa10g019630, Csa10g024470, Csa10g039910, Csa10g040230, Csa10g042770, Csa10g044880, Csa11g002060, Csa11g002550, Csa11g003120, Csa11g006150, Csa11g009380, Csa11g010090, Csa11g011300, Csa11g013690, Csa11g015440, Csa11g015450, Csa11g019810, Csa11g022300, Csa11g022370, Csa11g030750, Csa11g036950, Csa11g045000, Csa11g057710, Csa11g074350, Csa11g081810, Csa11g083030, Csa11g083760, Csa11g085280, Csa11g088050, Csa11g088060, Csa11g102970, Csa12g002400, Csa12g004850, Csa12g011790, Csa12g017580, Csa12g017770, Csa12g020490, Csa12g022140, Csa12g031880, Csa12g046690, Csa12g069780, Csa13g001550, Csa13g006170, Csa13g013590, Csa13g015880, Csa13g016830, Csa13g020770, Csa13g037860, Csa13g041900, Csa13g052290, Csa14g011240, Csa14g027240, Csa14g039210, Csa14g041660, Csa14g041840, Csa14g042240, Csa14g055210, Csa15g003780, Csa15g004980, Csa15g018780, Csa15g018790, Csa15g041750, Csa15g048780, Csa15g064430, Csa16g001270, Csa16g006060, Csa16g018690, Csa16g030710, Csa16g032160, Csa16g034570, Csa16g038810, Csa16g043720, Csa16g044660, Csa16g049140, Csa17g035380, Csa17g048750, Csa17g050130, Csa17g080500, Csa18g014300, Csa18g021100, Csa18g022980, Csa18g025230, Csa18g026250, Csa18g035980, Csa18g038710, Csa18g039550, Csa19g005940, Csa19g006320, Csa19g021130, Csa19g031990, Csa19g036100, Csa19g043480, Csa19g043690, Csa19g048950, Csa19g054500, Csa19g057950, Csa20g001760, Csa20g018650, Csa20g033020, Csa20g037940, Csa20g039380, Csa20g057350, Csa20g071520, GAPC2, LOC104699151, LOC104699810, LOC104699924, LOC104700286, LOC104701964, LOC104702109, LOC104702223, LOC104702614, LOC104703376, LOC104705352, LOC104705455, LOC104705491, LOC104705623, LOC104705758, LOC104705918, LOC104706102, LOC104706286, LOC104706451, LOC104706454, LOC104706601, LOC104706602, LOC104706603, LOC104707101, LOC104707199, LOC104708079, LOC104710370, LOC104710502, LOC104710769, LOC104710935, LOC104711292, LOC104711489, LOC104711730, LOC104712372, LOC104712432, LOC104712541, LOC104712889, LOC104713032, LOC104713131, LOC104713508, LOC104713643, LOC104713666, LOC104713736, LOC104714317, LOC104716477, LOC104716541, LOC104716565, LOC104716567, LOC104716599, LOC104716608, LOC104716804, LOC104716905, LOC104716943, LOC104716988, LOC104717215, LOC104717228, LOC104717299, LOC104717364, LOC104717365, LOC104717526, LOC104718546, LOC104718923, LOC104718926, LOC104719113, LOC104719378, LOC104719520, LOC104719999, LOC104720996, LOC104721114, LOC104721191, LOC104721213, LOC104721250, LOC104721260, LOC104721465, LOC104721897, LOC104721975, LOC104722058, LOC104722221, LOC104722375, LOC104723066, LOC104723686, LOC104723857, LOC104724121, LOC104724212, LOC104724769, LOC104725133, LOC104725917, LOC104726004, LOC104726220, LOC104726851, LOC104727018, LOC104727068, LOC104727146, LOC104727159, LOC104727427, LOC104728554, LOC104729122, LOC104729344, LOC104729400, LOC104729608, LOC104729638, LOC104729641, LOC104729674, LOC104729684, LOC104729881, LOC104729908, LOC104730077, LOC104730339, LOC104730504, LOC104730505, LOC104730680, LOC104730959, LOC104731089, LOC104731107, LOC104731109, LOC104731110, LOC104731233, LOC104731582, LOC104732140, LOC104732143, LOC104732372, LOC104732538, LOC104732579, LOC104732648, LOC104732991, LOC104733134, LOC104733570, LOC104734346, LOC104734564, LOC104734577, LOC104735033, LOC104735202, LOC104735233, LOC104735501, LOC104735655, LOC104735690, LOC104735853, LOC104736023, LOC104736177, LOC104736183, LOC104736273, LOC104736315, LOC104736316, LOC104736317, LOC104736910, LOC104737503, LOC104739440, LOC104739996, LOC104740167, LOC104740315, LOC104740546, LOC104740946, LOC104741771, LOC104741873, LOC104742090, LOC104742408, LOC104742877, LOC104742930, LOC104743035, LOC104743037, LOC104744239, LOC104744476, LOC104745156, LOC104745183, LOC104745542, LOC104745685, LOC104746129, LOC104746196, LOC104746440, LOC104746695, LOC104746698, LOC104746736, LOC104746739, LOC104747123, LOC104747309, LOC104747585, LOC104747670, LOC104747901, LOC104749243, LOC104749691, LOC104749778, LOC104749915, LOC104750223, LOC104750402, LOC104751129, LOC104751274, LOC104751724, LOC104751735, LOC104751865, LOC104752460, LOC104755030, LOC104755182, LOC104755625, LOC104755787, LOC104755947, LOC104756189, LOC104756546, LOC104756590, LOC104757532, LOC104757533, LOC104757598, LOC104758760, LOC104758887, LOC104758958, LOC104760282, LOC104761363, LOC104761498, LOC104761740, LOC104762594, LOC104762678, LOC104762765, LOC104762961, LOC104764325, LOC104764677, LOC104764702, LOC104765087, LOC104765218, LOC104765256, LOC104765626, LOC104765911, LOC104766141, LOC104766145, LOC104766485, LOC104766695, LOC104766764, LOC104768100, LOC104768497, LOC104768604, LOC104768755, LOC104768768, LOC104769225, LOC104769299, LOC104769422, LOC104769457, LOC104769588, LOC104769635, LOC104769892, LOC104769941, LOC104770114, LOC104770125, LOC104770321, LOC104770490, LOC104770604, LOC104770650, LOC104770651, LOC104770872, LOC104771879, LOC104773609, LOC104775966, LOC104776320, LOC104776729, LOC104777157, LOC104777260, LOC104777304, LOC104777445, LOC104777500, LOC104777800, LOC104778346, LOC104778464, LOC104778927, LOC104779789, LOC104780104, LOC104780319, LOC104780791, LOC104781021, LOC104781445, LOC104781476, LOC104781607, LOC104781664, LOC104781772, LOC104781804, LOC104781808, LOC104781954, LOC104782038, LOC104782439, LOC104782634, LOC104782825, LOC104782912, LOC104782944, LOC104783088, LOC104784066, LOC104784791, LOC104784800, LOC104784935, LOC104784964, LOC104785046, LOC104785047, LOC104785324, LOC104785741, LOC104785743, LOC104786433, LOC104786532, LOC104787288, LOC104787482, LOC104787484, LOC104787644, LOC104787697, LOC104788127, LOC104788134, LOC104788245, LOC104788368, LOC104788663, LOC104789324, LOC104790212, LOC104790329, LOC104790438, LOC104790557, LOC104790684, LOC104791027, LOC104791194, LOC104791430, LOC104791734, LOC104792048, LOC104792144, LOC104792177, LOC104792309, LOC104792536, LOC104792812, LOC104793240, LOC104793241, LOC104793313, LOC104793342, LOC104793490, LOC109124436, LOC109124540, LOC109124662, SUR1